L-histidine degradation into L-glutamate in Streptomyces hoynatensis

Class: Amino-acid degradation. Proteins placed by automatic annotation (unreviewed entries).

Sub-pathway: N-formimidoyl-L-glutamate from L-histidine
Step 1 of 3: histidine ammonia-lyase (EC 4.3.1.3). Genes: hutH (D7294_01625, A0A3A9ZF10)
  L-histidine = trans-urocanate + NH4(+) [RHEA:21232]
Step 2 of 3: urocanate hydratase (EC 4.2.1.49). Genes: hutU (D7294_27940, A0A3A9YPH0)
  4-imidazolone-5-propanoate = trans-urocanate + H2O [RHEA:13101]
Step 3 of 3: imidazolonepropionase (EC 3.5.2.7). Genes: hutI (D7294_27955, A0A3A9YQ30)
  4-imidazolone-5-propanoate + H2O = N-formimidoyl-L-glutamate [RHEA:23660]
